1,6-anhydro-N-acetylmuramate degradation in Rhodomicrobium udaipurense

Class: Amino-sugar metabolism. Proteins placed by automatic annotation (unreviewed entries).

Member: anhydro-N-acetylmuramic acid kinase (EC 2.7.1.170). Genes: anmK (JDN41_15520, A0A8I1KMA0)
  1,6-anhydro-N-acetyl-beta-muramate + ATP + H2O = N-acetyl-D-muramate 6-phosphate + ADP + H(+) [RHEA:24952]
